Polypeptide chain elongation in Rheinheimera riviphila

Class: Protein biosynthesis. Proteins placed by automatic annotation (unreviewed entries).

Other members. Genes: efp (EOE67_03950, A0A437R2D3)
